Pathway: Porphyrin metabolism - Legionella waltersii
KEGG pathway lwa00860
Organism: Legionella waltersii (Prokaryotes > Bacteria > other Gammaproteobacteria > Legionella)
Derived from the reference map by orthology, which does not show that the pathway is active here.
Class: Metabolism > Metabolism of cofactors and vitamins

Porphyrins are a group of chemical compounds with the backbone ring structure consisting of four linked pyrrole units. Metal complexes of porphyrins, as well as those of corrinoids with the one-carbon shorter ring structure, play important biological roles. They include iron-containing heme, magnesium-containing chlorophyll, nickel-containing coenzyme F430 and cobalt-containing cobamide (such as vitamin B12 coenzyme) as shown in this map.

Heme biosynthesis, plants and bacteria, glutamate => heme (module M00121, complete in this genome)
1) L-Glutamate => L-Glutamyl-tRNA(Glu). tRNA(Glu) + L-Glutamate + ATP <=> L-Glutamyl-tRNA(Glu) + Diphosphate + AMP (R05578, EC 6.1.1.17). Catalysed by glutamyl-tRNA synthetase: gltX (SAMEA4504053_1356).
2) L-Glutamyl-tRNA(Glu) => (S)-4-Amino-5-oxopentanoate. L-Glutamyl-tRNA(Glu) + NADPH + H+ <=> (S)-4-Amino-5-oxopentanoate + tRNA(Glu) + NADP+ (R04109, EC 1.2.1.70). Catalysed by glutamyl-tRNA reductase: hemA (SAMEA4504053_2573).
3) (S)-4-Amino-5-oxopentanoate => 5-Aminolevulinate. 5-Aminolevulinate <=> (S)-4-Amino-5-oxopentanoate (R02272, EC 5.4.3.8). Catalysed by glutamate-1-semialdehyde 2,1-aminomutase: hemL_1 (SAMEA4504053_1766), hemL_2 (SAMEA4504053_1885).
4) 5-Aminolevulinate => Porphobilinogen. 2 5-Aminolevulinate <=> Porphobilinogen + 2 H2O (R00036, EC 4.2.1.24). Catalysed by porphobilinogen synthase: hemB (SAMEA4504053_1997).
5) Porphobilinogen => Hydroxymethylbilane. 4 Porphobilinogen + H2O <=> Hydroxymethylbilane + 4 Ammonia (R00084, EC 2.5.1.61). Catalysed by hydroxymethylbilane synthase: hemC (SAMEA4504053_3241).
6) Hydroxymethylbilane => Uroporphyrinogen III. Hydroxymethylbilane <=> Uroporphyrinogen III + H2O (R03165, EC 4.2.1.75). Catalysed by uroporphyrinogen-III synthase: SAMEA4504053_3242.
7) Uroporphyrinogen III => Coproporphyrinogen III. Uroporphyrinogen III <=> Coproporphyrinogen III + 4 CO2 (R03197, EC 4.1.1.37). Catalysed by uroporphyrinogen decarboxylase: hemE (SAMEA4504053_2275).
8) Coproporphyrinogen III => Protoporphyrinogen IX. Coproporphyrinogen III + Oxygen <=> Protoporphyrinogen IX + 2 CO2 + 2 H2O (R03220, EC 1.3.3.3). Catalysed by coproporphyrinogen III oxidase: hemF (SAMEA4504053_1434).
9) Protoporphyrinogen IX => Protoporphyrin. Protoporphyrinogen IX + 3 Acceptor <=> Protoporphyrin + 3 Reduced acceptor (R12605, EC 1.3.99.-). Catalysed by protoporphyrinogen IX oxidase: SAMEA4504053_1768.
10) Protoporphyrin => Heme. Protoporphyrin + Fe2+ <=> Heme + 2 H+ (R00310, EC 4.98.1.1). Catalysed by protoporphyrin/coproporphyrin ferrochelatase: hemH (SAMEA4504053_0740).

Further reactions
* Uroporphyrinogen III => Precorrin 2. 2 S-Adenosyl-L-methionine + Uroporphyrinogen III <=> 2 S-Adenosyl-L-homocysteine + Precorrin 2 (R03194, EC 2.1.1.107). Catalysed by uroporphyrin-III C-methyltransferase: hemX (SAMEA4504053_3243).
* Coproporphyrin III => Fe-coproporphyrin III. Fe-coproporphyrin III + 2 H+ <=> Coproporphyrin III + Fe2+ (R11329, EC 4.99.1.9). Catalysed by protoporphyrin/coproporphyrin ferrochelatase: hemH.
* Uroporphyrinogen I => Coproporphyrinogen I. Uroporphyrinogen I <=> Coproporphyrinogen I + 4 CO2 (R04972, EC 4.1.1.37). Catalysed by uroporphyrinogen decarboxylase: hemE.
* Heme => Heme O. Heme + H2O + trans,trans-Farnesyl diphosphate <=> Heme O + Diphosphate (R07411, EC 2.5.1.141). Catalysed by heme o synthase: ctaB (SAMEA4504053_0729).
* Heme O => Heme A. Heme O + H2O + 2 Acceptor <=> Heme A + 2 Reduced acceptor (R07412, EC 1.17.99.9). Catalysed by heme a synthase: SAMEA4504053_0728.

Modules complete in this genome
* Heme biosynthesis, plants and bacteria, glutamate => heme (M00121)
